Organism: Molossus molossus. Proteins placed by automatic annotation (unreviewed entries).

Sub-pathway: L-glutamate from L-proline
Step 2 of 2: L-glutamate gamma-semialdehyde dehydrogenase (EC 1.2.1.88). Genes: HJG59_000587 (A0A7J8F620)
  L-glutamate 5-semialdehyde + NAD(+) + H2O = L-glutamate + NADH + 2 H(+) [RHEA:30235]

Pathway: L-proline degradation into L-glutamate (amino-acid degradation) in Molossus molossus.
